EMBL GEMs Arabia massiliensis Marseille P3078: Tyrosine, Tryptophan, and Phenylalanine Metabolism
Organism: Arabia massiliensis Marseille P3078
18 reactions and 18 genes.
The model file names no subsystems; reactions are grouped by the subsystem or pathway that their identifiers have in BiGG, VMH, KEGG or MetaCyc, so a group may be only a fragment of its pathway.

reaction | equation | compartment | EC | gene rule | PMID
DDPA: 3-deoxy-D-arabino-heptulosonate 7-phosphate synthetase | D-Erythrose 4-phosphate + H2O + Phosphoenolpyruvate => 2-Dehydro-3-deoxy-D-arabino-heptonate 7-phosphate + Phosphate | cytosol | 2.5.1.54 | WP_080802954.1 | -
DHQS: 3-dehydroquinate synthase | 2-Dehydro-3-deoxy-D-arabino-heptonate 7-phosphate => 3-Dehydroquinate + Phosphate | cytosol | 4.2.3.4 | WP_080799575.1 | -
DHQTi: 3-dehydroquinate dehydratase, irreversible | 3-Dehydroquinate => 3-Dehydroshikimate + H2O | cytosol | 4.2.1.10 | WP_080799573.1 | -
SHK3Dr: Shikimate dehydrogenase | 3-Dehydroshikimate + H+ + NADPH <=> NADP+ + Shikimate | cytosol | 1.1.1.282 | WP_080799581.1 | -
SHKK: Shikimate kinase | ATP + Shikimate => ADP + H+ + Shikimate 5-phosphate | cytosol | 2.7.1.71 | WP_080800876.1 or WP_087881600.1 | -
PSCVT: 3-phosphoshikimate 1-carboxyvinyltransferase | Phosphoenolpyruvate + Shikimate 5-phosphate <=> 5-O-(1-Carboxyvinyl)-3-phosphoshikimate + Phosphate | cytosol | 2.5.1.19 | WP_080797759.1 | -
CHORS: Chorismate synthase | 5-O-(1-Carboxyvinyl)-3-phosphoshikimate => Chorismate + Phosphate | cytosol | 4.2.3.5 | WP_080799578.1 | -
CHORM: Chorismate mutase | Chorismate => Prephenate | cytosol | 5.4.99.5 | WP_080798120.1 or WP_080802954.1 | -
PPND: Prephenate dehydrogenase | NAD+ + Prephenate => 3-(4-Hydroxyphenyl)pyruvate + CO2 + NADH | cytosol | 1.3.1.12 | WP_080797759.1 or WP_080797762.1 | -
IOR3b: Indolepyruvate ferredoxin oxidoreductase (hydroxyphenylpyvurate) | 3-(4-Hydroxyphenyl)pyruvate + CoA + Ferredoxin (oxidized form 4:2) <=> CO2 + H+ + 4 Hydroxyphenylacetyl CoA C29H42N7O18P3S + Ferredoxin (reduced form 4:2) | cytosol | - | WP_080797381.1 and WP_080797382.1 | -
IOR2b: Indolepyruvate ferredoxin oxidoreductase (phenylpyvurate) | CoA + Phenylpyruvate + Ferredoxin (oxidized form 4:2) <=> CO2 + H+ + Phenylacetyl-CoA + Ferredoxin (reduced form 4:2) | cytosol | - | WP_080797381.1 and WP_080797382.1 | -
IORb: Indolepyruvate ferredoxin oxidoreductase | CoA + Indolepyruvate + Ferredoxin (oxidized form 4:2) <=> CO2 + H+ + Ferredoxin (reduced form 4:2) + S-2-(indol-3-yl)acetyl-CoA | cytosol | - | WP_080797381.1 and WP_080797382.1 | -
TYRTA: Tyrosine transaminase | 2-Oxoglutarate + L-Tyrosine <=> 3-(4-Hydroxyphenyl)pyruvate + L-Glutamate | cytosol | 2.6.1.1, 2.6.1.5, 2.6.1.57 | WP_080796982.1 or WP_080800507.1 or WP_080800707.1 or WP_080801011.1 | -
PHETA1: Phenylalanine transaminase | 2-Oxoglutarate + L-Phenylalanine <=> L-Glutamate + Phenylpyruvate | cytosol | 2.6.1.9 | WP_080796982.1 or WP_080800507.1 or WP_080800707.1 or WP_080801011.1 or WP_080801836.1 | -
PPNDH: Prephenate dehydratase | H+ + Prephenate => CO2 + H2O + Phenylpyruvate | cytosol | 4.2.1.91 | WP_080798120.1 | -
QUINDH: Quinate dehydrogenase | NAD+ + Quinate <=> 3-Dehydroquinate + 2 H+ + NADH | cytosol | 1.1.1.282 | WP_080799581.1 | -
TRPAS2: Tryptophanase (L-tryptophan) | H2O + L-Tryptophan <=> Indole + Ammonium + Pyruvate | cytosol | 4.1.99.1 | - | -
TRPS2: Tryptophan synthase (indole) | Indole + L-Serine => H2O + L-Tryptophan | cytosol | 4.2.1.20 | WP_080798334.1 | -